Organism: Sorghum bicolor
Source: MapMan bin assignment (PLAZA 5.0)

Genes assigned to this bin (2):
- LOC110430892 (ATP-dependent zinc metalloprotease FTSH 2, chloroplastic)
- LOC8081292 (ATP-dependent zinc metalloprotease FTSH 6, chloroplastic)

MapMan bin: Photosynthesis > photophosphorylation > photosystem II > repair and reassembly cycle > protease (FtsH2/8)
Identifier: 1.1.1.4.2
Parent bin: Photosynthesis > photophosphorylation > photosystem II > repair and reassembly cycle
